A KEGG organism pathway
Organism: Streptomyces flavofungini (Prokaryotes > Bacteria > Actinomycetota > Streptomyces)
Projected from a reference pathway through KEGG orthologs, so not all of it need apply to this organism.

Reaction sequence 1:
1) Pyruvate => (S)-2-Acetolactate. (S)-2-Acetolactate + CO2 <=> 2 Pyruvate (R00226, EC 2.2.1.6). Catalysed by acetolactate synthase I/II/III large subunit: QUY26_10910, QUY26_25500; acetolactate synthase I/III small subunit: ilvN (QUY26_10905).
2) (S)-2-Acetolactate <=> 3-Hydroxy-3-methyl-2-oxobutanoic acid (R05071, EC 1.1.1.86). Catalysed by ketol-acid reductoisomerase: ilvC (QUY26_10900).
3) 3-Hydroxy-3-methyl-2-oxobutanoic acid <=> (R)-2,3-Dihydroxy-3-methylbutanoate. (R)-2,3-Dihydroxy-3-methylbutanoate + NADP+ <=> 3-Hydroxy-3-methyl-2-oxobutanoic acid + NADPH + H+ (R04440, EC 1.1.1.86). Catalysed by ketol-acid reductoisomerase: ilvC.
* Alternative to steps 2-3: (S)-2-Acetolactate => (R)-2,3-Dihydroxy-3-methylbutanoate. (R)-2,3-Dihydroxy-3-methylbutanoate + NADP+ <=> (S)-2-Acetolactate + NADPH + H+ (R04439, EC 1.1.1.86). Catalysed by ketol-acid reductoisomerase: ilvC.
4) (R)-2,3-Dihydroxy-3-methylbutanoate => 3-Methyl-2-oxobutanoic acid. (R)-2,3-Dihydroxy-3-methylbutanoate <=> 3-Methyl-2-oxobutanoic acid + H2O (R04441, EC 4.2.1.9). Catalysed by dihydroxy-acid dehydratase: ilvD (QUY26_16690).
5) 3-Methyl-2-oxobutanoic acid => L-Valine. L-Valine + 2-Oxoglutarate <=> 3-Methyl-2-oxobutanoic acid + L-Glutamate (R01214, EC 2.6.1.42). Catalysed by branched-chain amino acid aminotransferase: QUY26_00125, QUY26_01030, QUY26_05490, QUY26_10795, QUY26_33370.
6) New starting compound: 2-Oxobutanoate => (S)-2-Aceto-2-hydroxybutanoate. Pyruvate + 2-Oxobutanoate <=> (S)-2-Aceto-2-hydroxybutanoate + CO2 (R08648, EC 2.2.1.6). Catalysed by acetolactate synthase I/II/III large subunit: QUY26_10910, QUY26_25500; acetolactate synthase I/III small subunit: ilvN.
7) (S)-2-Aceto-2-hydroxybutanoate <=> (R)-3-Hydroxy-3-methyl-2-oxopentanoate (R05069, EC 1.1.1.86). Catalysed by ketol-acid reductoisomerase: ilvC.
8) (R)-3-Hydroxy-3-methyl-2-oxopentanoate <=> (R)-2,3-Dihydroxy-3-methylpentanoate. (R)-2,3-Dihydroxy-3-methylpentanoate + NADP+ <=> (R)-3-Hydroxy-3-methyl-2-oxopentanoate + NADPH + H+ (R05068, EC 1.1.1.86). Catalysed by ketol-acid reductoisomerase: ilvC.
9) (R)-2,3-Dihydroxy-3-methylpentanoate => (S)-3-Methyl-2-oxopentanoic acid. (R)-2,3-Dihydroxy-3-methylpentanoate <=> (S)-3-Methyl-2-oxopentanoic acid + H2O (R05070, EC 4.2.1.9). Catalysed by dihydroxy-acid dehydratase: ilvD.
10) (S)-3-Methyl-2-oxopentanoic acid => L-Isoleucine. L-Isoleucine + 2-Oxoglutarate <=> (S)-3-Methyl-2-oxopentanoic acid + L-Glutamate (R02199, EC 2.6.1.42). Catalysed by branched-chain amino acid aminotransferase: QUY26_00125, QUY26_01030, QUY26_05490, QUY26_10795, QUY26_33370.

Reaction sequence 2:
1) 3-Methyl-2-oxobutanoic acid + Acetyl-CoA => alpha-Isopropylmalate. alpha-Isopropylmalate + CoA <=> Acetyl-CoA + 3-Methyl-2-oxobutanoic acid + H2O (R01213, EC 2.3.3.13). Catalysed by 2-isopropylmalate synthase: cimA (QUY26_10740), leuA (QUY26_26720), cimA (QUY26_39005).
2) alpha-Isopropylmalate <=> (2R,3S)-3-Isopropylmalate. alpha-Isopropylmalate <=> 2-Isopropylmaleate + H2O (R03968, EC 4.2.1.33). Catalysed by 3-isopropylmalate/(R)-2-methylmalate dehydratase large subunit: leuC (QUY26_10590); 3-isopropylmalate/(R)-2-methylmalate dehydratase small subunit: leuD (QUY26_10585). Then: (2R,3S)-3-Isopropylmalate <=> 2-Isopropylmaleate + H2O (R04001, EC 4.2.1.33). Catalysed by 3-isopropylmalate/(R)-2-methylmalate dehydratase large subunit: leuC; 3-isopropylmalate/(R)-2-methylmalate dehydratase small subunit: leuD.
3) (2R,3S)-3-Isopropylmalate => 4-Methyl-2-oxopentanoate. (2R,3S)-3-Isopropylmalate + NAD+ <=> (2S)-2-Isopropyl-3-oxosuccinate + NADH + H+ (R04426, EC 1.1.1.85). Catalysed by 3-isopropylmalate dehydrogenase: QUY26_10800. Then: 4-Methyl-2-oxopentanoate + CO2 <=> (2S)-2-Isopropyl-3-oxosuccinate (R01652). Non-enzymatic.

Reaction sequence 3 (genes listed for only part of it):
1) Pyruvate => (R)-2-Methylmalate. Reaction R07399. No gene is listed for this step.
2) (R)-2-Methylmalate => 2-Methylmaleate. (R)-2-Methylmalate <=> 2-Methylmaleate + H2O (R03896, EC 4.2.1.35). Catalysed by 3-isopropylmalate/(R)-2-methylmalate dehydratase large subunit: leuC; 3-isopropylmalate/(R)-2-methylmalate dehydratase small subunit: leuD.
3) 2-Methylmaleate => D-erythro-3-Methylmalate. 2-Methylmaleate + H2O <=> D-erythro-3-Methylmalate (R03898, EC 4.2.1.35). Catalysed by 3-isopropylmalate/(R)-2-methylmalate dehydratase large subunit: leuC; 3-isopropylmalate/(R)-2-methylmalate dehydratase small subunit: leuD.
4) D-erythro-3-Methylmalate => 2-Oxobutanoate. 2-Oxobutanoate + CO2 + NADH + H+ <=> D-erythro-3-Methylmalate + NAD+ (R00994, EC 1.1.1.85). Catalysed by 3-isopropylmalate dehydrogenase: QUY26_10800.

Further reactions:
* L-Threonine => 2-Oxobutanoate. L-Threonine <=> 2-Oxobutanoate + Ammonia (R00996, EC 4.3.1.19). Catalysed by threonine dehydratase: ilvA (QUY26_13945).
* 3-Methyl-2-oxobutanoic acid <=> L-Valine. L-Valine + Pyruvate <=> 3-Methyl-2-oxobutanoic acid + L-Alanine (R01215, EC 2.6.1.66). Catalysed by alanine-synthesizing transaminase: QUY26_07515, QUY26_13800.
* 3-Methyl-2-oxobutanoic acid => L-Valine. L-Valine + H2O + NAD+ <=> 3-Methyl-2-oxobutanoic acid + Ammonia + NADH + H+ (R01434, EC 1.4.1.9). Catalysed by leucine dehydrogenase: QUY26_38275.
* (S)-3-Methyl-2-oxopentanoic acid => L-Isoleucine. L-Isoleucine + NAD+ + H2O <=> (S)-3-Methyl-2-oxopentanoic acid + Ammonia + NADH + H+ (R02196, EC 1.4.1.9). Catalysed by leucine dehydrogenase: QUY26_38275.
* L-Leucine <=> 4-Methyl-2-oxopentanoate. L-Leucine + H2O + NAD+ <=> 4-Methyl-2-oxopentanoate + Ammonia + NADH + H+ (R01088, EC 1.4.1.9). Catalysed by leucine dehydrogenase: QUY26_38275.
* L-Leucine <=> 4-Methyl-2-oxopentanoate. L-Leucine + 2-Oxoglutarate <=> 4-Methyl-2-oxopentanoate + L-Glutamate (R01090, EC 2.6.1.42). Catalysed by branched-chain amino acid aminotransferase: QUY26_00125, QUY26_01030, QUY26_05490, QUY26_10795, QUY26_33370.

This pathway is Valine, leucine and isoleucine biosynthesis - Streptomyces flavofungini.
KEGG pathway sfp00290
Class: Metabolism > Amino acid metabolism

Modules complete in this genome:
* Valine/isoleucine biosynthesis, pyruvate => valine / 2-oxobutanoate => isoleucine (M00019)
* Isoleucine biosynthesis, threonine => 2-oxobutanoate => isoleucine (M00570)
* Leucine biosynthesis, 2-oxoisovalerate => 2-oxoisocaproate (M00432)
